quercetin sulfate biosynthesis

Organism: Phaseolus vulgaris
Source: CommonbeanCyc enzyme list, placed on PMN pathways by enzyme name (computationally predicted pathway/genome database)

Identifier: PWY-6199
Synonyms: quercetin sulphate biosynthesis
Pathway class: Flavonol Biosynthesis
Linked pathways: quercetin -> flavonol biosynthesis -> quercetin glycoside biosynthesis (Arabidopsis) -> methylquercetin biosynthesis
Evidence in the reference record: experimental
References: PMID 17095238, 1309801, 1741382, 16666908

Summary (from the reference record of this pathway):
Flavonoids are a class of plant secondary metabolites widely distributed in the plant kingdom. Over 10,000 flavonoids have been described in the literature [PMID 17587669]. They display important functions as attractants for pollinators, protective agents against UV light and various pathogens, antibiotics, and signal molecules involved in symbiosis with Rhizobia. Apart from their biological functions, they are also known for their antioxidant and anticancer and other bioactivities in humans. Flavonoids are usually found as water-soluble glycosides. However, the occurrence of methoxylated, acylated or sulfated derivatives of flavonoids have also been reported in plants. The presence of over 80 different flavonoids sulfates has been reported from various plant species. Enzymatic sulfonation of flavonoids is catalyzed by a family of sulfotransferases (STs) that transfer the sulfonate group of 3'-phosphoadenylyl-sulfate to the hydroxyl group of a flavonoid to produce a sulfate flavonoid ester.

Reactions in order:
1. quercetin + 3'-phosphoadenylyl-sulfate => H+ + adenosine 3',5'-bisphosphate + quercetin 3-sulfate (EC 2.8.2.25; FLAVONOL-3-SULFOTRANSFERASE-RXN)
   enzyme: quercetin 3-sulfotransferase, encoded by Phvul.003G280800
2. quercetin 3-sulfate + 3'-phosphoadenylyl-sulfate => adenosine 3',5'-bisphosphate + H+ + quercetin-3,3'-bissulfate (EC 2.8.2.26; 2.8.2.26-RXN)
   no enzyme is linked to this step in the database
3. quercetin-3,3'-bissulfate + 3'-phosphoadenylyl-sulfate => adenosine 3',5'-bisphosphate + quercetin 3,3',7-trissulfate (EC 2.8.2.28; 2.8.2.28-RXN)
   no enzyme is linked to this step in the database
4. quercetin 3,3',7-trissulfate + 3'-phosphoadenylyl-sulfate => adenosine 3',5'-bisphosphate + H+ + quercetin 3, 3', 4', 7-tetrasulfate (RXN-10132)
   no enzyme is linked to this step in the database
5. quercetin 3-sulfate + 3'-phosphoadenylyl-sulfate => adenosine 3',5'-bisphosphate + H+ + quercetin-3,4'-bissulfate (EC 2.8.2.27; 2.8.2.27-RXN)
   no enzyme is linked to this step in the database
   follows step 1
6. quercetin-3,4'-bissulfate + 3'-phosphoadenylyl-sulfate => adenosine 3',5'-bisphosphate + quercetin 3, 4', 7-trisulfate (RXN-10130)
   no enzyme is linked to this step in the database
7. quercetin 3, 4', 7-trisulfate + 3'-phosphoadenylyl-sulfate => adenosine 3',5'-bisphosphate + H+ + quercetin 3, 3', 4', 7-tetrasulfate (RXN-10131)
   no enzyme is linked to this step in the database
8. S-adenosyl-L-methionine + quercetin => H+ + isorhamnetin + S-adenosyl-L-homocysteine (EC 2.1.1.42; RXN-8262)
   enzyme: quercetin 3'-O-methyltransferase, encoded by Phvul.002G305200, Phvul.004G172600
9. isorhamnetin + 3'-phosphoadenylyl-sulfate => adenosine 3',5'-bisphosphate + H+ + isorhamnetin 3-sulfate (RXN-10138)
   no enzyme is linked to this step in the database
10. isorhamnetin 3-sulfate + 3'-phosphoadenylyl-sulfate => H+ + adenosine 3',5'-bisphosphate + isorhamnetin 3, 4'-bisulfate (RXN-10244)
   no enzyme is linked to this step in the database

Genes (3): Phvul.003G280800, Phvul.002G305200, Phvul.004G172600
